Selenocysteinyl-tRNA(Sec) biosynthesis in [Clostridium] ultunense Esp

Class: Aminoacyl-tRNA biosynthesis. Proteins placed by automatic annotation (unreviewed entries).

Sub-pathway: L-seryl-tRNA(Sec) from L-serine and tRNA(Sec)
Step 1 of 1: serine--tRNA ligase (EC 6.1.1.11). Genes: serS (CUESP1_0666, A0A1M4PKU3)
  tRNA(Sec) + L-serine + ATP = L-seryl-tRNA(Sec) + AMP + diphosphate + H(+) [RHEA:42580]
  tRNA(Ser) + L-serine + ATP = L-seryl-tRNA(Ser) + AMP + diphosphate + H(+) [RHEA:12292]

Sub-pathway: selenocysteinyl-tRNA(Sec) from L-seryl-tRNA(Sec) (bacterial route)
Step 1 of 1: L-seryl-tRNA(Sec) selenium transferase (EC 2.9.1.1). Genes: selA (CUESP1_2577, M1Z3M3)
  L-seryl-tRNA(Sec) + selenophosphate + H(+) = L-selenocysteinyl-tRNA(Sec) + phosphate [RHEA:22728]
